# Redox homeostasis > thiol-based redox regulation > thioredoxin activities > plastidial thioredoxin (WCRKC)

Organism: Chenopodium quinoa
Source: MapMan bin assignment (PLAZA 5.0)

Genes assigned to this bin (2):
- AUR62011997
- AUR62015344

Identifier: 10.4.3.9
Parent bin: Redox homeostasis > thiol-based redox regulation > thioredoxin activities
